Organism: Helianthus annuus
Source: MapMan bin assignment (PLAZA 5.0)

Genes assigned to this bin (1):
- HanXRQChr04g0116761

MapMan bin: Cell cycle organisation > DNA replication > maturation > flap structure-specific endonuclease (FEN1)
Identifier: 13.2.4.2
Parent bin: Cell cycle organisation > DNA replication > maturation
